Gluconeogenesis in Geobacter argillaceus

Class: Carbohydrate biosynthesis. Proteins placed by automatic annotation (unreviewed entries).

Member: phosphoenolpyruvate carboxykinase (GTP) (EC 4.1.1.32). Genes: pckG (JN12_00861, A0A562WQM1)
  oxaloacetate + GTP = phosphoenolpyruvate + GDP + CO2 [RHEA:10388]
Member: pyruvate, water dikinase (EC 2.7.9.2). Genes: JN12_02920 (A0A562VIZ7)
  pyruvate + ATP + H2O = phosphoenolpyruvate + AMP + phosphate + 2 H(+) [RHEA:11364]
Member: glucose-6-phosphate isomerase (EC 5.3.1.9). Genes: pgi (JN12_03877, A0A562V6L0)
  alpha-D-glucose 6-phosphate = beta-D-fructose 6-phosphate [RHEA:11816]
Member: triose-phosphate isomerase (EC 5.3.1.1). Genes: tpiA (JN12_03701, A0A562V7A9)
  D-glyceraldehyde 3-phosphate = dihydroxyacetone phosphate [RHEA:18585]
